Pathway: Phosphotransferase system (PTS) - Frondihabitans sucicola
KEGG pathway fsb02060
Organism: Frondihabitans sucicola (Prokaryotes > Bacteria > Actinomycetota > Frondihabitans)
Projected from a reference pathway through KEGG orthologs, so not all of it need apply to this organism.
Class: Environmental Information Processing > Membrane transport

## Interactions and regulation (reference wiring, genes placed by orthology)
* GCM10025867_38530 [ptsI] activates GCM10025867_38560 [ptsH] by phosphorylation.
* GCM10025867_38560 [ptsH] activates mtlA/GCM10025867_38510 [cmtB] and the complex of GCM10025867_38280 [ulaC] + GCM10025867_38270 [ulaB] by phosphorylation.
* mtlA/GCM10025867_38510 [cmtB] is linked to D-Mannitol 1-phosphate (relation type not given).
* The complex of GCM10025867_38280 [ulaC] + GCM10025867_38270 [ulaB] is linked to L-Ascorbate 6-phosphate (relation type not given).
* Mannitol is linked to mtlA/GCM10025867_38510 [cmtB] (relation type not given).
* Ascorbate is linked to the complex of GCM10025867_38280 [ulaC] + GCM10025867_38270 [ulaB] (relation type not given).

## Genes
* GCM10025867_38530: phosphoenolpyruvate-protein phosphotransferase [K08483; EC 2.7.3.9]
* GCM10025867_38560: phosphotransferase [K02784]
* GCM10025867_38510: hypothetical protein [K02798; EC 2.7.1.197]
* mtlA (GCM10025867_38520): PTS system mannitol-specific EIICB component [K02800; EC 2.7.1.197]
* GCM10025867_38280: hypothetical protein [K02821; EC 2.7.1.194]
* GCM10025867_38270: hypothetical protein [K02822; EC 2.7.1.194]
